FMN biosynthesis in Devosia soli

Class: Cofactor biosynthesis. Proteins placed by automatic annotation (unreviewed entries).

Sub-pathway: FMN from riboflavin (ATP route)
Step 1 of 1: riboflavin kinase (EC 2.7.1.26); FAD synthase (EC 2.7.7.2). Genes: VW35_17785 (A0A0F5L346)
  riboflavin + ATP = FMN + ADP + H(+) [RHEA:14357]
  FMN + ATP + H(+) = FAD + diphosphate [RHEA:17237]
